Hydrogen sulfide biosynthesis in Gonapodya prolifera JEL478

Class: Sulfur metabolism. Proteins placed by automatic annotation (unreviewed entries).

Sub-pathway: sulfite from sulfate
Step 1 of 3: sulfate adenylyltransferase (EC 2.7.7.4); adenylyl-sulfate kinase (EC 2.7.1.25). Genes: MET3 (M427DRAFT_142854, A0A139AVB0)
  sulfate + ATP + H(+) = adenosine 5'-phosphosulfate + diphosphate [RHEA:18133]
  adenosine 5'-phosphosulfate + ATP = 3'-phosphoadenylyl sulfate + ADP + H(+) [RHEA:24152]
Step 2 of 3: adenylyl-sulfate kinase (EC 2.7.1.25). Genes: M427DRAFT_115567 (A0A139A1Z5)
  adenosine 5'-phosphosulfate + ATP = 3'-phosphoadenylyl sulfate + ADP + H(+) [RHEA:24152]
